Target: GPR12
Organism: Homo sapiens
Evidence: text mining, prediction, high-throughput screens or automatic expansion of pathway diagrams; not curated as such by hand
Identifier: P47775
Protein name: G protein-coupled receptor 12

Text-mined or predicted regulation:
- Transcription factors without a cited paper, each regulates transcription of GPR12: EGR1, ETS1, FOXP1, SOX2 [PAZAR, DoRothEA confidence D]; RUNX1 [HOCOMOCO, JASPAR, PAZAR, DoRothEA confidence C]